# Photosynthesis > photophosphorylation > cytochrome b6/f complex > component PetG/V

Organism: Triticum dicoccoides
Source: MapMan bin assignment (PLAZA 5.0)

Genes assigned to this bin (1):
- TRIDC3BG032940

Identifier: 1.1.2.5
Parent bin: Photosynthesis > photophosphorylation > cytochrome b6/f complex
